A KEGG organism pathway
Organism: Arvicola amphibius (Eurasian water vole) (Eukaryotes > Animals > Mammals > Rodents)
Derived from the reference map by orthology, which does not show that the pathway is active here.

Interactions and regulation (reference wiring, genes placed by orthology)
  Nfs1 activates Tst/Mpst.
  Tst/Mpst activates Mocs3.
  Ctu1 activates Ctu2.
  Nfs1 activates Mocs3.
  Urm1 activates Mocs3.
  Mocs2 binds Mocs3.

Genes
  Tst (119823386): thiosulfate/3-mercaptopyruvate sulfurtransferase [K01011; EC 2.8.1.1, 2.8.1.2]
  Mpst (119823572): thiosulfate/3-mercaptopyruvate sulfurtransferase [K01011; EC 2.8.1.1, 2.8.1.2]
  Mocs2 (119809185): molybdopterin synthase catalytic subunit [K03635; EC 2.8.1.12]
  Nfs1 (119815462): cysteine desulfurase [K04487; EC 2.8.1.7]
  Mocs3 (119814193): adenylyltransferase and sulfurtransferase MOCS3 [K11996; EC 2.7.7.80, 2.8.1.11]
  Urm1 (119818854): ubiquitin-related modifier 1 [K12161]
  Ctu1 (119803082): cytoplasmic tRNA 2-thiolation protein 1 [K14168; EC 2.7.7.-]
  Ctu2 (119801943): cytoplasmic tRNA 2-thiolation protein 2 [K14169]

The pathway described above: Sulfur relay system - Arvicola amphibius (Eurasian water vole)
KEGG pathway aamp04122
Class: Genetic Information Processing > Folding, sorting and degradation
